Organism: Chenopodium quinoa
Source: MapMan bin assignment (MapMan store resource 546)

Factor (2):
aur62014033-ra aur62005371-ra

Subgroup 2 (4):
aur62000293-ra, aur62002204-ra, aur62006639-ra, aur62015497-ra

Subgroup 3 (2):
aur62008790-ra, aur62025445-ra

Subgroup 4 (4):
aur62022344-ra, aur62027023-ra, aur62030865-ra, aur62034362-ra

Subgroup 5 (2):
aur62015199-ra, aur62017662-ra

MapMan bin: RNA processing > pre-RNA splicing > U2-type-intron-specific major spliceosome > U1 small nuclear ribonucleoprotein particle (snRNP) > accessory protein activities
Identifier: 16.1.1.1.5
Parent bin: RNA processing > pre-RNA splicing > U2-type-intron-specific major spliceosome > U1 small nuclear ribonucleoprotein particle (snRNP)
Child terms with annotated genes: RNA processing > pre-RNA splicing > U2-type-intron-specific major spliceosome > U1 small nuclear ribonucleoprotein particle (snRNP) > accessory protein activities > pre-mRNA splicing factor (RBM25) (2); RNA processing > pre-RNA splicing > U2-type-intron-specific major spliceosome > U1 small nuclear ribonucleoprotein particle (snRNP) > accessory protein activities > pre-mRNA-processing protein (LUC7) (4); RNA processing > pre-RNA splicing > U2-type-intron-specific major spliceosome > U1 small nuclear ribonucleoprotein particle (snRNP) > accessory protein activities > pre-mRNA-processing protein (PRP39) (2); RNA processing > pre-RNA splicing > U2-type-intron-specific major spliceosome > U1 small nuclear ribonucleoprotein particle (snRNP) > accessory protein activities > pre-mRNA-processing protein (PRP40A/B) (4); RNA processing > pre-RNA splicing > U2-type-intron-specific major spliceosome > U1 small nuclear ribonucleoprotein particle (snRNP) > accessory protein activities > pre-mRNA-processing protein (PRP40C) (2)
